Organism: Methylocella tundrae. Proteins placed by automatic annotation (unreviewed entries).

Member: 6-carboxytetrahydropterin synthase (EC 4.1.2.50). Genes: ygcM (MPC4_50172, A0A8B6MAC2)
  7,8-dihydroneopterin 3'-triphosphate + H2O = 6-carboxy-5,6,7,8-tetrahydropterin + triphosphate + acetaldehyde + 2 H(+) [RHEA:27966]
Member: 7-carboxy-7-deazaguanine synthase (EC 4.3.99.3). Genes: queE (MPC4_50173, A0A8B6MBE4)
  6-carboxy-5,6,7,8-tetrahydropterin + H(+) = 7-carboxy-7-carbaguanine + NH4(+) [RHEA:27974]
Member: 7-cyano-7-deazaguanine synthase (EC 6.3.4.20). Genes: queC (MPC4_40189, A0A8B6M9P3)
  7-carboxy-7-carbaguanine + NH4(+) + 2 ATP = 7-cyano-7-carbaguanine + 2 AMP + 2 diphosphate + 2 H(+) [RHEA:27982]

Pathway: 7-cyano-7-deazaguanine biosynthesis (purine metabolism) in Methylocella tundrae.
